# Toluene degradation - Komagataeibacter xylinus
KEGG pathway gxl00623
Organism: Komagataeibacter xylinus (Prokaryotes > Bacteria > Alphaproteobacteria > Komagataeibacter)
The steps and any description are KEGG's general ones. This genome's genes are matched to them by orthology.
Class: Metabolism > Xenobiotics biodegradation and metabolism

[Reactions]
- 3-Chloro-2-methyldienelactone => 3-Chloro-2-methylmaleylacetate. 3-Chloro-2-methyldienelactone + H2O <=> 3-Chloro-2-methylmaleylacetate (R09220, EC 3.1.1.45). Catalysed by carboxymethylenebutenolidase: H845_593, H845_1751.
- 2-Chloro-5-methyl-cis-dienelactone => 2-Chloro-5-methylmaleylacetate. 2-Chloro-5-methyl-cis-dienelactone + H2O <=> 2-Chloro-5-methylmaleylacetate (R09222, EC 3.1.1.45). Catalysed by carboxymethylenebutenolidase: H845_593, H845_1751.
